Organism: Commensalibacter melissae. Proteins placed by automatic annotation (unreviewed entries).

Sub-pathway: L-valine from pyruvate
Step 1 of 4: acetolactate synthase (EC 2.2.1.6). Genes: ilvB (DK869_04800, A0A318MX97), DK869_04805 (A0A318N263)
  2 pyruvate + H(+) = (2S)-2-acetolactate + CO2 [RHEA:25249]
Step 2 of 4: ketol-acid reductoisomerase (NADP(+)) (EC 1.1.1.86); ketol-acid reductoisomerase [NAD(P)(+)] (EC 1.1.1.383). Genes: ilvC (DK869_04810, A0A318MXI5)
  (2R)-2,3-dihydroxy-3-methylbutanoate + NADP(+) = (2S)-2-acetolactate + NADPH + H(+) [RHEA:22068]
  (2R,3R)-2,3-dihydroxy-3-methylpentanoate + NADP(+) = (S)-2-ethyl-2-hydroxy-3-oxobutanoate + NADPH + H(+) [RHEA:13493]
Step 3 of 4: dihydroxy-acid dehydratase (EC 4.2.1.9). Genes: ilvD (DK869_08285, A0A318N005)
  (2R,3R)-2,3-dihydroxy-3-methylpentanoate = (S)-3-methyl-2-oxopentanoate + H2O [RHEA:27694]
  (2R)-2,3-dihydroxy-3-methylbutanoate = 3-methyl-2-oxobutanoate + H2O [RHEA:24809]
Step 4 of 4: branched-chain-amino-acid transaminase (EC 2.6.1.42). Genes: DK869_00685 (A0A318MXY4)
  L-valine + 2-oxoglutarate = 3-methyl-2-oxobutanoate + L-glutamate [RHEA:24813]
  L-isoleucine + 2-oxoglutarate = (S)-3-methyl-2-oxopentanoate + L-glutamate [RHEA:24801]
  L-leucine + 2-oxoglutarate = 4-methyl-2-oxopentanoate + L-glutamate [RHEA:18321]

Pathway: L-valine biosynthesis (amino-acid biosynthesis) in Commensalibacter melissae.
